TRNA-queuosine biosynthesis in Robiginitalea biformata HTCC2501

Class: tRNA modification. Proteins placed by automatic annotation (unreviewed entries).

Member: tRNA-guanosine(34) preQ1 transglycosylase (EC 2.4.2.29). Genes: tgt (RB2501_12357, A4CN78)
  7-aminomethyl-7-carbaguanine + guanosine(34) in tRNA = 7-aminomethyl-7-carbaguanosine(34) in tRNA + guanine [RHEA:24104]
Member: S-adenosylmethionine:tRNA ribosyltransferase-isomerase (EC 2.4.99.17). Genes: queA (RB2501_03000, A4CPN7)
  7-aminomethyl-7-carbaguanosine(34) in tRNA + S-adenosyl-L-methionine = epoxyqueuosine(34) in tRNA + adenine + L-methionine + 2 H(+) [RHEA:32155]
Member: epoxyqueuosine reductase (EC 1.17.99.6). Genes: queG (RB2501_03640, A4CG98)
  epoxyqueuosine(34) in tRNA + AH2 = queuosine(34) in tRNA + A + H2O [RHEA:32159]
